Organism: Olsenella profusa F0195. Proteins placed by automatic annotation (unreviewed entries).

Sub-pathway: S-adenosyl-L-methionine from L-methionine
Step 1 of 1: methionine adenosyltransferase (EC 2.5.1.6). Genes: metK (HMPREF1316_0331, U2V0C2)
  L-methionine + ATP + H2O = S-adenosyl-L-methionine + phosphate + diphosphate [RHEA:21080]

Pathway: S-adenosyl-L-methionine biosynthesis (amino-acid biosynthesis) in Olsenella profusa F0195.
